MapMan bin: Cytoskeleton organisation > actin and tubulin folding > Prefoldin co-chaperone complex > component PFD2
Species: Beta vulgaris
Database: MapMan bin assignment (PLAZA 5.0)
Identifier: 20.3.2.2
Parent bin: Cytoskeleton organisation > actin and tubulin folding > Prefoldin co-chaperone complex

Genes assigned to this bin (1):
- EL10Ac4g08427
